Pathway: Base excision repair - Rubrivivax gelatinosus
KEGG pathway rge03410
Organism: Rubrivivax gelatinosus (Prokaryotes > Bacteria > Betaproteobacteria > Rubrivivax)
Derived from the reference map by orthology, which does not show that the pathway is active here.
Class: Genetic Information Processing > Replication and repair

[Genes]
  nth (RGE_15350): endonuclease III Nth [K10773; EC 3.2.2.-, 4.2.99.18]
  ung (RGE_03120): uracil-DNA glycosylase Ung [K03648; EC 3.2.2.27]
  mutY (RGE_08770): A/G-specific adenine glycosylase MutY [K03575; EC 3.2.2.31]
  mutM (RGE_08750): formamidopyrimidine-DNA glycosylase/DNA-(apurinic or apyrimidinic site) lyase MutM [K10563; EC 3.2.2.23, 4.2.99.18]
  alkA (RGE_31630): DNA-3-methyladenine glycosylase II AlkA [K01247; EC 3.2.2.21]
  ada_alkA (RGE_35110): DNA-O6-methylguanine-protein-cysteine S-methyltransferase/DNA-3-methyladenine glycosylase Ada/AlkA [K13529; EC 3.2.2.21]
  RGE_00940: putative uracil-DNA glycosylase superfamily protein [K21929; EC 3.2.2.27]
  RGE_04780: putative uracil-DNA glycosylase superfamily protein [K21929; EC 3.2.2.27]
  xthA (RGE_14460): exodeoxyribonuclease III XthA [K01142; EC 3.1.11.2]
  exoA (RGE_46730): exodeoxyribonuclease ExoA [K01142; EC 3.1.11.2]
  polA (RGE_33870): DNA polymerase I PolA [K02335; EC 2.7.7.7]
  recJ (RGE_21590): single-stranded-DNA-specific exonuclease RecJ [K07462; EC 3.1.-.-]
  ligA (RGE_24120): NAD-dependent DNA ligase LigA [K01972; EC 6.5.1.2]
